Glycerolipid metabolism - Mycolicibacterium frederiksbergense
KEGG pathway mfre00561
Organism: Mycolicibacterium frederiksbergense (Prokaryotes > Bacteria > Actinomycetota > Mycolicibacterium)
Genes are placed on KEGG's reference pathway by orthology. The organism may not use every step.
Only part of this genome's gene assignments is listed here.
Class: Metabolism > Lipid metabolism

[Reactions]
  1,2-Diacyl-sn-glycerol => Triacylglycerol. Triacylglycerol + CoA <=> 1,2-Diacyl-sn-glycerol + Acyl-CoA (R02251, EC 2.3.1.20). Catalysed by diacylglycerol O-acyltransferase / trehalose O-mycolyltransferase / mycolyltransferase Ag85: EXE63_05800, EXE63_16650.
  Glycerol => sn-Glycerol 3-phosphate. ATP + Glycerol <=> ADP + sn-Glycerol 3-phosphate (R00847, EC 2.7.1.30). Catalysed by glycerol kinase: glpK (EXE63_08860).
  D-Glyceraldehyde <=> D-Glycerate. D-Glyceraldehyde + NAD+ + H2O <=> D-Glycerate + NADH + H+ (R01752, EC 1.2.1.3). Catalysed by aldehyde dehydrogenase (NAD+): EXE63_03450, EXE63_13610, EXE63_15890, EXE63_19455, EXE63_29450.
